One subsystem of EMBL GEMs Flavobacterium succinicans LMG 10402, a genome-scale metabolic model of Flavobacterium succinicans LMG 10402: 75 reactions and 4 genes.
The model file names no subsystems; reactions are grouped by the subsystem or pathway that their identifiers have in BiGG, VMH, KEGG or MetaCyc, so a group may be only a fragment of its pathway.

1. LalaDgluMdap (tripeptide) transport via diffusion (extracellular to periplasm)
   L-alanine-D-glutamate-meso-2,6-diaminoheptanedioate [extracellular space] <-> L-alanine-D-glutamate-meso-2,6-diaminoheptanedioate [periplasm]

2. LalaDgluMdapDala (pentapeptide) transport via diffusion (extracellular to periplasm)
   L-alanine-D-glutamate-meso-2,6-diaminoheptanedioate-D-alanine [extracellular space] <-> L-alanine-D-glutamate-meso-2,6-diaminoheptanedioate-D-alanine [periplasm]

3. 5-Dehydro-D-gluconate transport via diffusion (extracellular to periplasm)
   5-Dehydro-D-gluconate [extracellular space] <-> 5-Dehydro-D-gluconate [periplasm]

4. Acetate transport via diffusion (extracellular to periplasm)
   Acetate [extracellular space] <-> Acetate [periplasm]
   Genes: WP_024980186.1 or WP_024980664.1

5. Adenine transport via diffusion (extracellular to periplasm)
   Adenine [extracellular space] <-> Adenine [periplasm]

6. D-alanyl-D-alanine (DalaDala) transport via diffusion (extracellular to periplasm)
   D-Alanyl-D-alanine [extracellular space] <-> D-Alanyl-D-alanine [periplasm]

7. L-asparagine transport via diffusion (extracellular to periplasm)
   L-Asparagine [extracellular space] <-> L-Asparagine [periplasm]

8. Arsenite transport via diffusion (extracellular to periplasm)
   Arsenite [extracellular space] <-> Arsenite [periplasm]

9. L-aspartate transport via diffusion (extracellular to periplasm)
   L-Aspartate [extracellular space] <-> L-Aspartate [periplasm]

10. Butyrate transport via diffusion (extracellular to periplasm)
   Butyrate (n-C4:0) [extracellular space] <-> Butyrate (n-C4:0) [periplasm]
   Genes: WP_024980186.1 or WP_024980664.1

11. Calcium (Ca+2) transport via diffusion (extracellular to periplasm), EC 3.6.3.8
   Calcium [extracellular space] <-> Calcium [periplasm]
   Genes: WP_024980186.1 or WP_024980664.1

12. Cadmium (Cd+2) transport via diffusion (extracellular to periplasm)
   Cadmium [extracellular space] <-> Cadmium [periplasm]
   Genes: WP_024980186.1 or WP_024980664.1

13. L-Cysteinylglycine transport via diffusion (extracellular to periplasm)
   Cys-Gly [extracellular space] <-> Cys-Gly [periplasm]

14. Choline transport via diffusion (extracellular to periplasm)
   Choline [extracellular space] <-> Choline [periplasm]

15. Cellobiose transport transport via diffusion extracellular to periplasm
   Cellobiose [extracellular space] <-> Cellobiose [periplasm]
   Genes: WP_024980527.1

16. Cellobiose transport via permease
   Cellobiose [periplasm] -> Cellobiose [cytosol]

17. Chloride (Cl-1) transport via diffusion (extracellular to periplasm)
   Chloride [extracellular space] <-> Chloride [periplasm]
   Genes: WP_024980186.1 or WP_024980664.1

18. CO2 transport via diffusion (extracellular to periplasm)
   CO2 [extracellular space] <-> CO2 [periplasm]
   Genes: WP_024980186.1 or WP_024980664.1

19. Copper (Cu+2) transport via diffusion (extracellular to periplasm)
   Cu2+ [extracellular space] <-> Cu2+ [periplasm]
   Genes: WP_024980186.1 or WP_024980664.1

20. Copper (Cu+1) transport via diffusion (extracellular to periplasm)
   Cu+ [extracellular space] <-> Cu+ [periplasm]
   Genes: WP_024980186.1 or WP_024980664.1

21. L-cysteine transport via diffusion (extracellular to periplasm)
   L-Cysteine [extracellular space] <-> L-Cysteine [periplasm]

22. Cytidine transport via diffusion (extracellular to periplasm)
   Cytidine [extracellular space] <-> Cytidine [periplasm]

23. D-arabinose transport via diffusion (extracellular to periplasm)
   D Arabinose [extracellular space] <-> D Arabinose [periplasm]
   Genes: WP_024980527.1

24. Decanoate transport via diffusion (extracellular to periplasm)
   Decanoate (n-C10:0) [extracellular space] <-> Decanoate (n-C10:0) [periplasm]

25. Deoxyguanosine transport via diffusion (extracellular to periplasm)
   Deoxyguanosine [extracellular space] <-> Deoxyguanosine [periplasm]

26. Deoxyinosine transport via diffusion (extracellular to periplasm)
   Deoxyinosine [extracellular space] <-> Deoxyinosine [periplasm]

27. Ethanol transport via diffusion (extracellular to periplasm)
   Ethanol [extracellular space] <-> Ethanol [periplasm]
   Genes: WP_024980186.1 or WP_024980664.1

28. Iron (II) transport via diffusion (extracellular to periplasm)
   Fe2+ [extracellular space] <-> Fe2+ [periplasm]
   Genes: WP_024980186.1 or WP_024980664.1

29. Iron (III) transport via diffusion (extracellular to periplasm)
   Fe3+ [extracellular space] <-> Fe3+ [periplasm]
   Genes: WP_024980186.1 or WP_024980664.1

30. Formate transport via diffusion (extracellular to periplasm)
   Formate [extracellular space] <-> Formate [periplasm]
   Genes: WP_024980186.1 or WP_024980664.1

31. Fumarate transport via diffusion (extracellular to periplasm)
   Fumarate [extracellular space] <-> Fumarate [periplasm]

32. D-glucose 1-phosphate transport via diffusion
   D-Glucose 1-phosphate [extracellular space] <-> D-Glucose 1-phosphate [periplasm]

33. Glycero-3-phosphoethanolamine transport via diffusion (extracellular to periplasm)
   Sn-Glycero-3-phosphoethanolamine [extracellular space] <-> Sn-Glycero-3-phosphoethanolamine [periplasm]

34. D-galactose 1-phosphate transport via diffusion (extracellular to periplasm)
   Alpha-D-Galactose 1-phosphate [extracellular space] <-> Alpha-D-Galactose 1-phosphate [periplasm]

35. D-gluconate transport via diffusion (extracellular to periplasm)
   D-Gluconate [extracellular space] <-> D-Gluconate [periplasm]

36. D-glucuronat transport via diffusion (extracellular to periplasm)
   D-Glucuronate [extracellular space] <-> D-Glucuronate [periplasm]
   Genes: WP_024980186.1 or WP_024980664.1

37. L-glutamine transport via diffusion (extracellular to periplasm)
   L-Glutamine [extracellular space] <-> L-Glutamine [periplasm]

38. Glycerol transport via diffusion (extracellular to periplasm)
   Glycerol [extracellular space] <-> Glycerol [periplasm]
   Genes: WP_024980186.1 or WP_024980664.1

39. Guanosine transport via diffusion (extracellular to periplasm)
   Guanosine [extracellular space] <-> Guanosine [periplasm]

40. Glutathione transport via diffusion (extracellular to periplasm)
   Reduced glutathione [extracellular space] <-> Reduced glutathione [periplasm]

41. H2O transport via diffusion (extracellular to periplasm)
   H2O [extracellular space] <-> H2O [periplasm]
   Genes: WP_024980186.1 or WP_024980664.1 or WP_024982367.1 (can also be spontaneous)

42. Hydrogen transport via diffusion (extracellular to periplasm)
   H2 [extracellular space] <-> H2 [periplasm]
   Genes: WP_024980186.1 or WP_024980664.1

43. Proton transport via diffusion (extracellular to periplasm)
   H+ [extracellular space] <-> H+ [periplasm]
   Genes: WP_024980186.1 or WP_024980664.1

44. Hypoxanthine transport via diffusion (extracellular to periplasm)
   Hypoxanthine [extracellular space] <-> Hypoxanthine [periplasm]
   Genes: WP_024980186.1 or WP_024980664.1

45. L-idonate transport via diffusion (extracellular to periplasm)
   L-Idonate [extracellular space] <-> L-Idonate [periplasm]

46. L-isoleucine transport via diffusion (extracellular to periplasm)
   L-Isoleucine [extracellular space] <-> L-Isoleucine [periplasm]
   Genes: WP_024980186.1 or WP_024980664.1

47. Potassium transport via diffusion (extracellular to periplasm)
   Potassium [extracellular space] <-> Potassium [periplasm]
   Genes: WP_024980186.1 or WP_024980664.1

48. L-alanyl-D-glutamate transport via diffusion (extracellular to periplasm)
   L-alanine-D-glutamate [extracellular space] <-> L-alanine-D-glutamate [periplasm]

49. Lactose transport via diffusion (extracellular to periplasm)
   Lactose [extracellular space] <-> Lactose [periplasm]

50. L-leucine transport via diffusion (extracellular to periplasm)
   L-Leucine [extracellular space] <-> L-Leucine [periplasm]
   Genes: WP_024980186.1 or WP_024980664.1

51. Methanol transport via diffusion (extracellular to periplasm)
   Methanol [extracellular space] <-> Methanol [periplasm]
   Genes: WP_024980186.1 or WP_024980664.1

52. Magnesium (Mg+2) transport via diffusion (extracellular to periplasm)
   Magnesium [extracellular space] <-> Magnesium [periplasm]
   Genes: WP_024980186.1 or WP_024980664.1

53. Sodium transport via diffusion (extracellular to periplasm)
   Sodium [extracellular space] <-> Sodium [periplasm]
   Genes: WP_024980186.1 or WP_024980664.1

54. Ammonia transport via diffusion (extracellular to periplasm)
   Ammonium [extracellular space] <-> Ammonium [periplasm]
   Genes: WP_024980186.1 or WP_024980664.1 (can also be spontaneous)

55. Nickel transport via diffusion (extracellular to periplasm)
   Nickel [extracellular space] <-> Nickel [periplasm]
   Genes: WP_024980186.1 or WP_024980664.1

56. Nitrite transport via diffusion (extracellular to periplasm)
   Nitrite [extracellular space] <-> Nitrite [periplasm]
   Genes: WP_024980186.1 or WP_024980664.1

57. Nitrate transport via diffusion (extracellular to periplasm)
   Nitrate [extracellular space] <-> Nitrate [periplasm]
   Genes: WP_024980186.1 or WP_024980664.1

58. Octanoate transport via diffusion (extracellular to periplasm)
   Octanoate (n-C8:0) [extracellular space] <-> Octanoate (n-C8:0) [periplasm]

59. Phenethylacetaldehyde transport via diffusion (extracellular to periplasm)
   Phenylacetaldehyde [extracellular space] <-> Phenylacetaldehyde [periplasm]

60. Phosphate transport via diffusion (extracellular to periplasm)
   Phosphate [extracellular space] <-> Phosphate [periplasm]
   Genes: WP_024980186.1 or WP_024980664.1

61. Propionate transport via diffusion
   Propionate (n-C3:0) [extracellular space] <-> Propionate (n-C3:0) [periplasm]
   Genes: WP_024980186.1 or WP_024980664.1

62. L-Prolinylglycine transport via diffusion (extracellular to periplasm)
   L-Prolinylglycine [extracellular space] <-> L-Prolinylglycine [periplasm]

63. L-proline transport via diffusion (extracellular to periplasm)
   L-Proline [extracellular space] <-> L-Proline [periplasm]

64. Putrescine transport via diffusion (extracellular to periplasm)
   Putrescine [extracellular space] <-> Putrescine [periplasm]

65. Pyruvate transport via diffusion (extracellular to periplasm)
   Pyruvate [extracellular space] <-> Pyruvate [periplasm]
   Genes: WP_024980186.1 or WP_024980664.1

66. Raffinose transport transport via diffusion extracellular to periplasm
   Raffinose [extracellular space] <-> Raffinose [periplasm]
   Genes: WP_024980527.1

67. Salmochelin SX via diffusion extracellular to periplasm
   Salmochelin-SX [extracellular space] <-> Salmochelin-SX [periplasm]

68. Shikimate transport via diffusion (extracellular to periplasm)
   Shikimate [extracellular space] <-> Shikimate [periplasm]

69. Sulfate transport via diffusion (extracellular to periplasm)
   Sulfate [extracellular space] <-> Sulfate [periplasm]
   Genes: WP_024980186.1 or WP_024980664.1

70. Succinate transport via diffusion (extracellular to periplasm)
   Succinate [extracellular space] <-> Succinate [periplasm]

71. D-tartrate transport via diffusion (extracellular to periplasm)
   D-tartrate [extracellular space] <-> D-tartrate [periplasm]

72. Thymidine transport via diffusion (extracellular to periplasm)
   Thymidine [extracellular space] <-> Thymidine [periplasm]

73. L-valine transport via diffusion (extracellular to periplasm)
   L-Valine [extracellular space] <-> L-Valine [periplasm]
   Genes: WP_024980186.1 or WP_024980664.1

74. Xanthosine transport via diffusion (extracellular to periplasm)
   Xanthosine [extracellular space] <-> Xanthosine [periplasm]

75. Zinc (Zn+2) transport via diffusion (extracellular to periplasm)
   Zinc [extracellular space] <-> Zinc [periplasm]
   Genes: WP_024980186.1 or WP_024980664.1

Genes: WP_024980186.1, WP_024980664.1, WP_024980527.1, WP_024982367.1

Subsystem: Transport, Outer Membrane Porin